Fructose and mannose metabolism - Bacillus freudenreichii
KEGG pathway bfd00051
Organism: Bacillus freudenreichii (Prokaryotes > Bacteria > Bacilli > Bacillus)
Projected from a reference pathway through KEGG orthologs, so not all of it need apply to this organism.
Class: Metabolism > Carbohydrate metabolism

Reactions:
D-Fructose => D-Fructose 6-phosphate. ATP + D-Fructose <=> ADP + D-Fructose 6-phosphate (R00760, EC 2.7.1.4). Catalysed by fructokinase: gmuE (NCTC4823_00894).
D-Fructose 6-phosphate => D-Fructose 1,6-bisphosphate. ATP + D-Fructose 6-phosphate <=> ADP + D-Fructose 1,6-bisphosphate (R00756, EC 2.7.1.11). Catalysed by 6-phosphofructokinase 1: pfkA (NCTC4823_01365).
D-Fructose 1,6-bisphosphate => D-Fructose 6-phosphate. D-Fructose 1,6-bisphosphate + H2O <=> D-Fructose 6-phosphate + Orthophosphate (R00762, EC 3.1.3.11). Catalysed by fructose-1,6-bisphosphatase II: glpX (NCTC4823_00432).
D-Fructose 1,6-bisphosphate <=> D-Glyceraldehyde 3-phosphate. D-Fructose 1,6-bisphosphate <=> Glycerone phosphate + D-Glyceraldehyde 3-phosphate (R01068, EC 4.1.2.13). Catalysed by fructose-bisphosphate aldolase, class II: fbaA (NCTC4823_00429).
D-Glyceraldehyde 3-phosphate <=> Glycerone phosphate (R01015, EC 5.3.1.1). Catalysed by triosephosphate isomerase (TIM): tpiA (NCTC4823_01018).
D-Fructose 1-phosphate <=> Glycerone phosphate + D-Glyceraldehyde (R02568, EC 4.1.2.13). Catalysed by fructose-bisphosphate aldolase, class II: fbaA.
D-Allose 6-phosphate <=> D-Allulose 6-phosphate (R09030, EC 5.3.1.6). Catalysed by ribose 5-phosphate isomerase B: rpiB (NCTC4823_00446).
